A KEGG organism pathway
Organism: Orcinus orca (killer whale) (Eukaryotes > Animals > Mammals > Artiodactyla)
Derived from the reference map by orthology, which does not show that the pathway is active here.

Interactions and regulation (reference wiring, genes placed by orthology)
* beta-D-Fructose 2,6-bisphosphate activates PFKM/PFKP/PFKL.
* beta-D-Fructose 2,6-bisphosphate inhibits FBP1/FBP2.
* HNF4A induces expression of G6PC3/G6PC2/G6PC1 and PCK2/PCK1.
* LEP activates LEPR.
* MAP3K7 activates PRKAA1 group (PRKAA1, PRKAA2, PRKAB2, PRKAB1, PRKAG1, PRKAG2, PRKAG3) by phosphorylation.
* PRKAA1 group inhibits ELAVL1.
* PRKAA1 group activates PFKFB1 group (PFKFB1, PFKFB2, PFKFB3, PFKFB4), EEF2K, PPARGC1A, MLYCD and the complex of TSC1 + TSC2 by phosphorylation.
* PRKAA1 group inhibits CRTC2, GYS1/GYS2, LIPE, HMGCR, ACACB, ACACA, MTOR/RPTOR/AKT1S1, TBC1D1 and CFTR by phosphorylation.
* PRKAA1 group indirectly activates CD36.
* PRKAA1 group indirectly inhibits SREBF1.
* CRTC2 induces expression of PCK2/PCK1 and PPARGC1A.
* EEF2K inhibits EEF2.
* ELAVL1 activates CCND1 and CCNA2/CCNA1.
* PPARGC1A changes state to PPARGC1A.
* PPARGC1A induces expression of SLC2A4.
* TBC1D1 inhibits RAB2A group (RAB2A, RAB8A, RAB10, RAB11B, RAB14).
* RAB2A group activates SLC2A4.
* SREBF1 induces expression of FASN, ACACA and SCD/SCD5.
* The complex of TSC1 + TSC2 inhibits RHEB.
* RHEB activates MTOR/RPTOR/AKT1S1.
* MTOR/RPTOR/AKT1S1 activates RPS6KB1/RPS6KB2 and 101272154 [NR1C3].
* MTOR/RPTOR/AKT1S1 inhibits EIF4EBP1 and ULK1.
* CREB1 group (CREB1, CREB3, CREB3L2, CREB3L1, CREB3L4, CREB3L3, CREB5) binds CRTC2.
* ADIPOQ activates ADIPOR1/ADIPOR2.
* ADIPOR1/ADIPOR2 indirectly activates Calcium cation.
* Calcium cation activates CAMKK2.
* CAMKK2 activates PRKAA1 group by phosphorylation.
* ADRA1A indirectly activates PRKAA1 group.
* The complex of STRADA/STRADB + CAB39L/CAB39 + STK11 activates PRKAA1 group by phosphorylation.
* NAD+ activates SIRT1.
* FOXO1/FOXO3 changes state to FOXO1/FOXO3.
* CIDEA inhibits PRKAA1 group.
* Malonyl-CoA inhibits CPT1A/CPT1B/CPT1C.
* IGF1 activates IGF1R.
* IGF1R activates IRS1 group (IRS1, IRS2, IRS4, 101279800 [IRS3]).
* IRS1 group activates PIK3CA group (PIK3CA, PIK3CD, PIK3CB, PIK3R3, PIK3R2, PIK3R1).
* PIK3CA group activates Phosphatidylinositol-3,4,5-trisphosphate.
* Phosphatidylinositol-3,4,5-trisphosphate activates PDPK1.
* PDPK1 activates AKT2/AKT1/AKT3 by phosphorylation.
* AKT2/AKT1/AKT3 inhibits the complex of TSC1 + TSC2.
* INS activates INSR.
* INSR activates IRS1 group.

Genes
* HMGCR (101275846): 3-hydroxy-3-methylglutaryl-Coenzyme A reductase [K00021; EC 1.1.1.34]
* SCD (101282214): stearoyl-CoA desaturase [K00507; EC 1.14.19.1]
* SCD5 (101286654): stearoyl-CoA desaturase 5 [K00507; EC 1.14.19.1]
* FASN (101279575): fatty acid synthase [K00665; EC 2.3.1.85]
* GYS1 (101284496): glycogen [starch] synthase, muscle isoform X1 [K00693; EC 2.4.1.11]
* GYS2 (101287552): glycogen [starch] synthase, liver [K00693; EC 2.4.1.11]
* PFKM (101275606): ATP-dependent 6-phosphofructokinase, muscle type isoform X3 [K00850; EC 2.7.1.11]
* PFKP (101282752): ATP-dependent 6-phosphofructokinase, platelet type isoform X1 [K00850; EC 2.7.1.11]
* PFKL (101284216): ATP-dependent 6-phosphofructokinase, liver type isoform X1 [K00850; EC 2.7.1.11]
* PIK3CA (101278075): phosphatidylinositol 4,5-bisphosphate 3-kinase catalytic subunit alpha isoform [K00922; EC 2.7.1.153]
* PIK3CD (101278974): phosphatidylinositol 4,5-bisphosphate 3-kinase catalytic subunit delta isoform isoform X2 [K00922; EC 2.7.1.153]
* PIK3CB (101283011): phosphatidylinositol 4,5-bisphosphate 3-kinase catalytic subunit beta isoform isoform X1 [K00922; EC 2.7.1.153]
* G6PC3 (101281224): glucose-6-phosphatase 3 isoform X1 [K01084; EC 3.1.3.9]
* G6PC2 (101283146): glucose-6-phosphatase 2 isoform X1 [K01084; EC 3.1.3.9]
* G6PC1 (101288353): glucose-6-phosphatase catalytic subunit 1 [K01084; EC 3.1.3.9]
* PFKFB3 (101276208): 6-phosphofructo-2-kinase/fructose-2, 6-bisphosphatase 3 isoform X1 [K01103; EC 2.7.1.105, 3.1.3.46]
* MLYCD (101283360): malonyl-CoA decarboxylase, mitochondrial [K01578; EC 4.1.1.9]
* PCK2 (101275401): phosphoenolpyruvate carboxykinase [GTP], mitochondrial isoform X1 [K01596; EC 4.1.1.32]
* PCK1 (101284360): phosphoenolpyruvate carboxykinase, cytosolic [GTP] [K01596; EC 4.1.1.32]
* ACACB (101272632): acetyl-CoA carboxylase 2 isoform X1 [K01946; EC 6.4.1.2, 6.3.4.14, 2.1.3.15]
* PIK3R3 (101277568): phosphatidylinositol 3-kinase regulatory subunit gamma isoform X1 [K02649]
* PIK3R2 (101281352): phosphatidylinositol 3-kinase regulatory subunit beta isoform X2 [K02649]
* PIK3R1 (101285437): phosphatidylinositol 3-kinase regulatory subunit alpha isoform X1 [K02649]
* EEF2 (101286214): elongation factor 2 [K03234]
* PPP2R1A (101274740): serine/threonine-protein phosphatase 2A 65 kDa regulatory subunit A alpha isoform [K03456]
* PPP2R1B (101275690): serine/threonine-protein phosphatase 2A 65 kDa regulatory subunit A beta isoform isoform X1 [K03456]
* FBP1 (101285491): fructose-1,6-bisphosphatase 1 [K03841; EC 3.1.3.11]
* FBP2 (101285747): fructose-1,6-bisphosphatase isozyme 2 [K03841; EC 3.1.3.11]
* ADRA1A (101280218): alpha-1A adrenergic receptor [K04135]
* PPP2R2A (101279135): serine/threonine-protein phosphatase 2A 55 kDa regulatory subunit B alpha isoform isoform X1 [K04354]
* PPP2R2B (101279750): serine/threonine-protein phosphatase 2A 55 kDa regulatory subunit B beta isoform isoform X2 [K04354]
* PPP2R2C (101281621): protein phosphatase 2, regulatory subunit B, gamma isoform X1 [K04354]
* PPP2R2D (101287295): serine/threonine-protein phosphatase 2A 55 kDa regulatory subunit B delta isoform isoform X1 [K04354]
* 101282700: serine/threonine-protein phosphatase 2A catalytic subunit beta isoform [K04382; EC 3.1.3.16]
* PPP2CB (101286814): serine/threonine-protein phosphatase 2A catalytic subunit beta isoform isoform X1 [K04382; EC 3.1.3.16]
* PPP2CA (101289109): serine/threonine-protein phosphatase 2A catalytic subunit alpha isoform [K04382; EC 3.1.3.16]
* MAP3K7 (101283961): mitogen-activated protein kinase kinase kinase 7 isoform X1 [K04427; EC 2.7.11.25]
* AKT2 (101272095): RAC-beta serine/threonine-protein kinase isoform X1 [K04456; EC 2.7.11.1]
* AKT1 (101273316): RAC-alpha serine/threonine-protein kinase isoform X2 [K04456; EC 2.7.11.1]
* AKT3 (101288103): RAC-gamma serine/threonine-protein kinase isoform X2 [K04456; EC 2.7.11.1]
* CCND1 (101273294): G1/S-specific cyclin-D1 isoform X2 [K04503]
* INS (101278494): insulin [K04526]
* INSR (101283355): insulin receptor isoform X1 [K04527; EC 2.7.10.1]
* RPS6KB1 (101283084): ribosomal protein S6 kinase beta-1 isoform X1 [K04688; EC 2.7.11.1]
* RPS6KB2 (101286642): ribosomal protein S6 kinase beta-2 isoform X2 [K04688; EC 2.7.11.1]
* CFTR (101278319): cystic fibrosis transmembrane conductance regulator isoform X1 [K05031; EC 5.6.1.6]
* LEPR (101276633): leptin receptor isoform X1 [K05062]
* IGF1R (101281976): insulin-like growth factor 1 receptor isoform X4 [K05087; EC 2.7.10.1]
* LEP (101276663): leptin [K05424]
* IGF1 (101269950): insulin-like growth factor I isoform X2 [K05459]
* CREB1 (101287685): cyclic AMP-responsive element-binding protein 1 isoform X2 [K05870]
* CD36 (101272221): platelet glycoprotein 4 isoform X3 [K06259]
* PDPK1 (101270868): LOW QUALITY PROTEIN: 3-phosphoinositide-dependent protein kinase 1 [K06276; EC 2.7.11.1]
* CCNA2 (101273081): cyclin-A2 [K06627]
* CCNA1 (101280179): cyclin-A1 isoform X1 [K06627]
* IRS2 (101276950): insulin receptor substrate 2 isoform X2 [K07187]
* LIPE (101277193): LOW QUALITY PROTEIN: hormone-sensitive lipase [K07188; EC 3.1.1.79]
* SLC2A4 (101273257): solute carrier family 2, facilitated glucose transporter member 4 isoform X2 [K07191]
* SREBF1 (101272079): sterol regulatory element-binding protein 1 isoform X1 [K07197]
* PRKAA1 (101287451): 5'-AMP-activated protein kinase catalytic subunit alpha-1 isoform X1 [K07198; EC 2.7.11.31]
* PRKAA2 (101290391): 5'-AMP-activated protein kinase catalytic subunit alpha-2 isoform X1 [K07198; EC 2.7.11.31]
* PRKAB2 (101270605): 5'-AMP-activated protein kinase subunit beta-2 isoform X2 [K07199]
* PRKAB1 (101289338): 5'-AMP-activated protein kinase subunit beta-1 [K07199]
* PRKAG1 (101269890): 5'-AMP-activated protein kinase subunit gamma-1 isoform X2 [K07200]
* PRKAG2 (101286740): 5'-AMP-activated protein kinase subunit gamma-2 isoform X1 [K07200]
* PRKAG3 (101288264): 5'-AMP-activated protein kinase subunit gamma-3 [K07200]
* FOXO1 (101285637): forkhead box protein O1 [K07201]
* PPARGC1A (101270017): peroxisome proliferator-activated receptor gamma coactivator 1-alpha isoform X2 [K07202]
* MTOR (101284249): serine/threonine-protein kinase mTOR isoform X1 [K07203; EC 2.7.11.1]
* RPTOR (101290397): regulatory-associated protein of mTOR isoform X5 [K07204]
* EIF4EBP1 (101277165): eukaryotic translation initiation factor 4E-binding protein 1 [K07205]
* TSC1 (101275677): hamartin isoform X1 [K07206]
* TSC2 (101276336): tuberin isoform X9 [K07207]
* RHEB (101286490): GTP-binding protein Rheb isoform X1 [K07208]
* HNF4A (101287727): hepatocyte nuclear factor 4-alpha isoform X2 [K07292]
* ADIPOQ (101284849): adiponectin [K07296]
* ADIPOR1 (101287961): adiponectin receptor [K07297]
* ADIPOR2 (101288935): adiponectin receptor [K07297]
* STK11 (101269612): serine/threonine-protein kinase STK11 isoform X4 [K07298; EC 2.7.11.1]
* CAMKK2 (101281422): calcium/calmodulin-dependent protein kinase kinase 2 isoform X2 [K07359; EC 2.7.11.17]
* RAB2A (101275274): ras-related protein Rab-2A isoform X1 [K07877]
* RAB14 (101278887): ras-related protein Rab-14 isoform X2 [K07881]
* RAB8A (101274200): ras-related protein Rab-8A [K07901]
* RAB10 (101286440): ras-related protein Rab-10 [K07903]
* RAB11B (101269982): ras-related protein Rab-11B [K07905]
* STRADA (101269972): STE20-related kinase adapter protein alpha isoform X5 [K08271]
* CAB39L (101275184): calcium binding protein 39 [K08272]
* CAB39 (101287081): calcium binding protein 39 [K08272]
* EEF2K (101270520): eukaryotic elongation factor 2 kinase isoform X1 [K08292; EC 2.7.11.20]
* 101272154: peroxisome proliferator-activated receptor gamma isoform X2 [K08530]
* CPT1A (101271948): carnitine O-palmitoyltransferase 1, liver isoform [K08765; EC 2.3.1.21]
* CREB5 (101289047): cyclic AMP-responsive element-binding protein 5 isoform X4 [K09047]
* CREB3 (101272184): cyclic AMP-responsive element-binding protein 3 isoform X1 [K09048]
* CREB3L2 (101283835): cyclic AMP-responsive element-binding protein 3-like protein 2 [K09048]
* CREB3L1 (101284966): cyclic AMP-responsive element-binding protein 3-like protein 1 [K09048]
* CREB3L4 (101286338): cyclic AMP-responsive element-binding protein 3-like protein 4 isoform X3 [K09048]
* CREB3L3 (101287411): cyclic AMP-responsive element-binding protein 3-like protein 3 isoform X2 [K09048]
* FOXO3 (101288204): LOW QUALITY PROTEIN: forkhead box protein O3 [K09408]
* ACACA (101277103): acetyl-CoA carboxylase 1 isoform X4 [K11262; EC 6.4.1.2, 6.3.4.14, 2.1.3.15]
* SIRT1 (101279007): NAD-dependent protein deacetylase sirtuin-1 isoform X2 [K11411; EC 2.3.1.286]
* PPP2R3A (101276619): serine/threonine-protein phosphatase 2A regulatory subunit B'' subunit alpha isoform X1 [K11583]
* PPP2R3B (101280203): serine/threonine-protein phosphatase 2A regulatory subunit B'' subunit beta isoform X2 [K11583]
* PPP2R3C (101288655): serine/threonine-protein phosphatase 2A regulatory subunit B'' subunit gamma isoform X2 [K11583]
* PPP2R5E (101273899): serine/threonine-protein phosphatase 2A 56 kDa regulatory subunit epsilon isoform isoform X1 [K11584]
* PPP2R5A (101277447): serine/threonine-protein phosphatase 2A 56 kDa regulatory subunit alpha isoform [K11584]
* PPP2R5B (101281869): serine/threonine-protein phosphatase 2A 56 kDa regulatory subunit beta isoform isoform X1 [K11584]
* PPP2R5C (101284355): serine/threonine-protein phosphatase 2A 56 kDa regulatory subunit gamma isoform isoform X7 [K11584]
* PPP2R5D (101289796): serine/threonine-protein phosphatase 2A 56 kDa regulatory subunit delta isoform [K11584]
* ELAVL1 (101289260): ELAV-like protein 1 [K13088]
* IRS1 (101271463): insulin receptor substrate 1 [K16172]
* AKT1S1 (101289949): proline-rich AKT1 substrate 1 isoform X2 [K16184]
* CRTC2 (101287600): CREB-regulated transcription coactivator 2 isoform X1 [K16333]
* 101279800: insulin receptor substrate 3 [K17445]
* IRS4 (101290244): insulin receptor substrate 4 isoform X1 [K17446]
* STRADB (101281111): STE20-related kinase adapter protein beta isoform X1 [K17532]
* TBC1D1 (101270851): TBC1 domain family member 1 isoform X1 [K18341]
* PFKFB1 (101282882): 6-phosphofructo-2-kinase/fructose-2, 6-bisphosphatase 1 isoform X2 [K19028; EC 2.7.1.105, 3.1.3.46]
* PFKFB2 (101270493): 6-phosphofructo-2-kinase/fructose-2, 6-bisphosphatase 2 isoform X1 [K19029; EC 2.7.1.105, 3.1.3.46]
* PFKFB4 (101285400): 6-phosphofructo-2-kinase/fructose-2, 6-bisphosphatase 4 isoform X5 [K19030; EC 2.7.1.105, 3.1.3.46]
* CPT1B (101269413): carnitine O-palmitoyltransferase 1, muscle isoform isoform X2 [K19523; EC 2.3.1.21]
* CPT1C (101271337): carnitine O-palmitoyltransferase 1, brain isoform isoform X1 [K19524; EC 2.3.1.21]
* ULK1 (101281996): serine/threonine-protein kinase ULK1 isoform X1 [K21357; EC 2.7.11.1]
* CIDEA (117203722): cell death activator CIDE-A [K25893]

The pathway described above: AMPK signaling pathway - Orcinus orca (killer whale)
KEGG pathway oor04152
Class: Environmental Information Processing > Signal transduction

AMP-activated protein kinase (AMPK) is a serine threonine kinase that is highly conserved through evolution. AMPK system acts as a sensor of cellular energy status. It is activated by increases in the cellular AMP:ATP ratio caused by metabolic stresses that either interfere with ATP production (eg, deprivation for glucose or oxygen) or that accelerate ATP consumption (eg, muscle contraction). Several upstream kinases, including liver kinase B1 (LKB1), calcium/calmodulin kinase kinase-beta (CaMKK beta), and TGF-beta-activated kinase-1 (TAK-1), can activate AMPK by phosphorylating a threonine residue on its catalytic alpha-subunit. Once activated, AMPK leads to a concomitant inhibition of energy-consuming biosynthetic pathways, such as protein, fatty acid and glycogen synthesis, and activation of ATP-producing catabolic pathways, such as fatty acid oxidation and glycolysis.
